Organism: Tripterygium wilfordii
Source: MapMan bin assignment (PLAZA 5.0)

Genes assigned to this bin (4):
TWI60G0468, TWI32G0362, TWI79G0284, TWI34G1642

MapMan bin: Photosynthesis > calvin cycle > ribulose-1,5-bisphosphat carboxylase/oxygenase (RuBisCo) activity > RuBisCo assembly > CPN60 chaperonin heterodimer > subunit beta
Identifier: 1.2.1.2.1.2
Parent bin: Photosynthesis > calvin cycle > ribulose-1,5-bisphosphat carboxylase/oxygenase (RuBisCo) activity > RuBisCo assembly > CPN60 chaperonin heterodimer
